Pathway: Cyanoamino acid metabolism - Corynebacterium vitaeruminis
KEGG pathway cvt00460
Organism: Corynebacterium vitaeruminis (Prokaryotes > Bacteria > Actinomycetota > Corynebacterium)
Derived from the reference map by orthology, which does not show that the pathway is active here.
Class: Metabolism > Metabolism of other amino acids

## Reactions
* L-Asparagine => L-Aspartate. L-Asparagine + H2O <=> L-Aspartate + Ammonia (R00485, EC 3.5.1.1). Catalysed by L-asparaginase: B843_08885.
* Glycine <=> L-Serine. 5,10-Methylenetetrahydrofolate + Glycine + H2O <=> Tetrahydrofolate + L-Serine (R00945, EC 2.1.2.1). Catalysed by glycine hydroxymethyltransferase: glyA (B843_05000).
